MapMan bin: Protein homeostasis > protein quality control > ER Quality Control (ERQC) machinery > calnexin/calreticulin chaperone system > CNX-CRT cycle
Species: Setaria viridis
Database: MapMan bin assignment (PLAZA 5.0)
Identifier: 19.1.1.1.1
Parent bin: Protein homeostasis > protein quality control > ER Quality Control (ERQC) machinery > calnexin/calreticulin chaperone system
Child terms with annotated genes: Protein homeostasis > protein quality control > ER Quality Control (ERQC) machinery > calnexin/calreticulin chaperone system > CNX-CRT cycle > lectin chaperone (CNX) (1); Protein homeostasis > protein quality control > ER Quality Control (ERQC) machinery > calnexin/calreticulin chaperone system > CNX-CRT cycle > lectin chaperone (CRT) (4)

Protein homeostasis > protein quality control > ER Quality Control (ERQC) machinery > calnexin/calreticulin chaperone system > CNX-CRT cycle > lectin chaperone (CNX) (1):
LOC117863958

Protein homeostasis > protein quality control > ER Quality Control (ERQC) machinery > calnexin/calreticulin chaperone system > CNX-CRT cycle > lectin chaperone (CRT) (4):
- LOC117849969 (calreticulin-3)
- LOC117848507 (calreticulin)
- LOC117839436 (calreticulin)
- LOC117855907 (calreticulin-3)
